# Cell cycle organisation > mitosis and meiosis > meiotic recombination > meiotic crossover > class I interference-sensitive crossover pathway > SHOC1-PTD heterodimer > endonuclease component SHOC1/ZIP2

Organism: Triticum dicoccoides
Source: MapMan bin assignment (PLAZA 5.0)

Genes assigned to this bin (4):
LOC119286382, LOC119295389, LOC119317263, LOC119325056

Identifier: 13.3.5.5.1.4.2
Parent bin: Cell cycle organisation > mitosis and meiosis > meiotic recombination > meiotic crossover > class I interference-sensitive crossover pathway > SHOC1-PTD heterodimer
